Pyridoxal 5'-phosphate salvage in Chryseobacterium potabilaquae

Class: Cofactor metabolism. Proteins placed by automatic annotation (unreviewed entries).

Sub-pathway: pyridoxal 5'-phosphate from pyridoxine 5'-phosphate
Step 1 of 1: pyridoxal 5'-phosphate synthase (EC 1.4.3.5). Genes: pdxH (CHRY9293_00410, A0A6N4X2F4)
  pyridoxine 5'-phosphate + O2 = pyridoxal 5'-phosphate + H2O2 [RHEA:15149]
  pyridoxamine 5'-phosphate + O2 + H2O = pyridoxal 5'-phosphate + H2O2 + NH4(+) [RHEA:15817]
